L-proline degradation

Organism: Anacardium occidentale
Source: CashewCyc enzyme list, placed on PMN pathways by enzyme name (computationally predicted pathway/genome database)

Identifier: PROUT-PWY
Synonyms: L-proline utilization
Pathway class: L-proline Degradation
Evidence in the reference record: experimental

Summary (from the reference record of this pathway):
Like in other organisms, proline degradation in plants is catalyzed by sequential actions of two enzymes, proline dehydrogenase 1 and 1-pyrroline-5-carboxylate dehydrogenase. The cofactor of the former is unknown, whereas 1-pyrroline-5-carboxylate dehydrogenase uses both NAD+ and NADP+ as a cofactor, with a preference for NAD+. Both enzymes are localized in the mitochondria [PMID 12223682].

Reaction steps:
1. an electron-transfer quinone + L-proline [in] => an electron-transfer quinol + H+ [in] + (S)-1-pyrroline-5-carboxylate [in] (EC 1.5.5.2; RXN-14903; location: inner membrane (sensu Gram-negative Bacteria))
   enzyme: proline dehydrogenase, encoded by Anaoc.0018s0816, Anaoc.0607s0008, Anaoc.0010s1543
2. H+ + H2O + (S)-1-pyrroline-5-carboxylate <=> L-glutamate 5-semialdehyde (SPONTPRO-RXN; spontaneous)
3. L-glutamate 5-semialdehyde + H2O + NAD+ => L-glutamate + NADH + 2 H+ (EC 1.2.1.88; RXN-14116)
   enzyme: 1-pyrroline-5-carboxylate dehydrogenase, encoded by Anaoc.0001s0313, Anaoc.0011s0777, Anaoc.0004s1999, Anaoc.0015s0020, Anaoc.0948s0006

Genes (8): Anaoc.0018s0816, Anaoc.0607s0008, Anaoc.0010s1543, Anaoc.0001s0313, Anaoc.0011s0777, Anaoc.0004s1999, Anaoc.0015s0020, Anaoc.0948s0006
